A KEGG organism pathway
Organism: Clavibacter capsici (Prokaryotes > Bacteria > Actinomycetota > Clavibacter)
The steps and any description are KEGG's general ones. This genome's genes are matched to them by orthology.

Reactions:
  UDP-glucose <=> UDP-glucuronate. UDP-glucose + H2O + 2 NAD+ <=> UDP-glucuronate + 2 NADH + 2 H+ (R00286, EC 1.1.1.22). Catalysed by UDPglucose 6-dehydrogenase: AES38_06765.
  D-Xylulose <=> D-Xylulose 5-phosphate. ATP + D-Xylulose <=> ADP + D-Xylulose 5-phosphate (R01639, EC 2.7.1.17). Catalysed by xylulokinase: AES38_06115.
  Pectate => Digalacturonate. Pectate + H2O <=> Digalacturonate + Pectate (R02360, EC 3.2.1.15). Catalysed by polygalacturonase: AES38_02890.
  D-Glucose 1-phosphate => UDP-glucose. UTP + D-Glucose 1-phosphate <=> Diphosphate + UDP-glucose (R00289, EC 2.7.7.9). Catalysed by UTP--glucose-1-phosphate uridylyltransferase: AES38_11795.
  D-Xylose <=> D-Xylulose (R01432, EC 5.3.1.5). Catalysed by xylose isomerase: AES38_03960.
  Xylitol => D-Xylose. Xylitol + Oxygen <=> D-Xylose + Hydrogen peroxide (R07152, EC 1.1.3.41). Catalysed by alditol oxidase: AES38_10310.
  Pectate => D-Galacturonate. Pectate + H2O <=> D-Galacturonate + Pectate (R01982, EC 3.2.1.15). Catalysed by polygalacturonase: AES38_02890.
  D-Ribulose 5-phosphate <=> D-Xylulose 5-phosphate (R01529, EC 5.1.3.1). Catalysed by ribulose-phosphate 3-epimerase: AES38_08590.
  D-Ribulose <=> D-Ribulose 5-phosphate. ATP + D-Ribulose <=> ADP + D-Ribulose 5-phosphate (R01526, EC 2.7.1.16). Catalysed by L-ribulokinase: AES38_03930.
  L-Arabinose <=> L-Ribulose (R01761, EC 5.3.1.4). Catalysed by L-arabinose isomerase: AES38_03940.
  L-Ribulose <=> L-Ribulose 5-phosphate. ATP + L-Ribulose <=> ADP + L-Ribulose 5-phosphate (R02439, EC 2.7.1.16). Catalysed by L-ribulokinase: AES38_03930.
  L-Ribulose 5-phosphate <=> D-Xylulose 5-phosphate (R05850, EC 5.1.3.4). Catalysed by L-ribulose-5-phosphate 4-epimerase: AES38_03935.

Name of this pathway: Pentose and glucuronate interconversions - Clavibacter capsici
KEGG pathway ccap00040
Class: Metabolism > Carbohydrate metabolism
